L-leucine biosynthesis in Sphingobacterium alkalisoli

Class: Amino-acid biosynthesis. Proteins placed by automatic annotation (unreviewed entries).

Sub-pathway: L-leucine from 3-methyl-2-oxobutanoate
Step 2 of 4: 3-isopropylmalate dehydratase (EC 4.2.1.33). Genes: leuD (FAZ19_03580, A0A4U0H984), leuC (FAZ19_03585, A0A4U0HAF1)
  (2R,3S)-3-isopropylmalate = (2S)-2-isopropylmalate [RHEA:32287]
Step 3 of 4: 3-isopropylmalate dehydrogenase (EC 1.1.1.85). Genes: leuB (FAZ19_03570, A0A4U0H991)
  (2R,3S)-3-isopropylmalate + NAD(+) = 4-methyl-2-oxopentanoate + CO2 + NADH [RHEA:32271]
Step 4 of 4: branched-chain-amino-acid transaminase (EC 2.6.1.42). Genes: FAZ19_13690 (A0A4U0GYH4)
  L-leucine + 2-oxoglutarate = 4-methyl-2-oxopentanoate + L-glutamate [RHEA:18321]
  L-valine + 2-oxoglutarate = 3-methyl-2-oxobutanoate + L-glutamate [RHEA:24813]
  L-isoleucine + 2-oxoglutarate = (S)-3-methyl-2-oxopentanoate + L-glutamate [RHEA:24801]
Step 4 of 4: branched-chain-amino-acid transaminase (EC 2.6.1.42). Genes: ilvE (FAZ19_03615, A0A4U0HA47)
  L-valine + 2-oxoglutarate = 3-methyl-2-oxobutanoate + L-glutamate [RHEA:24813]
  L-leucine + 2-oxoglutarate = 4-methyl-2-oxopentanoate + L-glutamate [RHEA:18321]
  L-isoleucine + 2-oxoglutarate = (S)-3-methyl-2-oxopentanoate + L-glutamate [RHEA:24801]
